EMBL GEMs Mycobacterium colombiense CECT 3035: Aromatic Acid Breakdown
Organism: Mycobacterium colombiense CECT 3035
3 reactions and 2 genes.
The model file names no subsystems; reactions are grouped by the subsystem or pathway that their identifiers have in BiGG, VMH, KEGG or MetaCyc, so a group may be only a fragment of its pathway.

1. HPA permease (3HOXPACt2pp)
   H+ [periplasm] + 3 Hydroxyphenylacetic acid [periplasm] → H+ [cytosol] + 3 Hydroxyphenylacetic acid [cytosol]
   Genes: MCOL_RS13520 [WP_007772617_1]

2. HPA monooxygenase (3HPAOX), EC 1.14.14.9
   H+ + Nicotinamide adenine dinucleotide - reduced + O2 + 3 Hydroxyphenylacetic acid → H2O + Nicotinamide adenine dinucleotide + 3-4-Dihydroxyphenylacetate  (cytosol)

3. Phenylacetic acid transport via outer membrane porin (PACt1)
   Phenylacetic acid [extracellular space] ⇌ Phenylacetic acid [periplasm]
   Genes: MCOL_RS09845 [WP_007771515_1]